Gut microbiome atlas model msp_0452: Nicotinate and nicotinamide metabolism
Organism: unclassified Clostridiales 5 (metagenomic species pangenome msp_0452)
20 reactions.
The model file names no subsystems; reactions are grouped by the subsystem or pathway that their identifiers have in BiGG, VMH, KEGG or MetaCyc, so a group may be only a fragment of its pathway.

reaction | equation | compartment | EC | gene rule | PMID
ATP:NAD+ 2'-phosphotransferase | ATP + NAD => NADP + ADP | cytosol | 2.7.1.23 | - | -
ATP:nicotinamide-nucleotide adenylyltransferase | ATP + Nicotinamide ribonucleotide <=> NAD + PPi | cytosol | 2.7.7.1, 2.7.7.18 | - | -
L-aspartate oxidase | O2 + L-Aspartate => H2O2 + H+ + Iminoaspartate | cytosol | 1.4.3.16 | - | -
2,3-Dimethylmalate pyruvate-lyase | 2,3-Dimethylmalate => Pyruvate + Propionate | cytosol | 4.1.3.32 | - | -
nicotinate:NADP+ 6-oxidoreductase (hydroxylating) | NADPH + H+ + 6-Hydroxynicotinate => H2O + NADP + Niacin | cytosol | 1.17.1.5 | - | -
Nicotinate D-ribonucleotide:pyrophosphate phosphoribosyltransferase | PPi + Nicotinate ribonucleotide <=> H+ + PRPP + Niacin | cytosol | 2.4.2.11 | - | -
Nicotinate-nucleotide:pyrophosphate phosphoribosyltransferase | CO2 + PPi + Nicotinate ribonucleotide <=> 2 H+ + PRPP + Quinolinate | cytosol | 2.4.2.19 | - | -
Nicotinate D-ribonucleoside:orthophosphate ribosyltransferase | Phosphate + Nicotinate D-ribonucleoside <=> Niacin + Ribose 1-phosphate | cytosol | 2.4.2.1 | - | -
N-Ribosylnicotinamide:orthophosphate ribosyltransferase | Phosphate + N-Ribosylnicotinamide <=> Nicotinamide + Ribose 1-phosphate | cytosol | 2.4.2.1 | - | -
Nicotinamide amidohydrolase | H2O + Nicotinamide => NH3 + Niacin | cytosol | 3.5.1.19 | - | -
Nicotinamide-D-ribonucleotide amidohydrolase | H2O + Nicotinamide ribonucleotide => NH3 + Nicotinate ribonucleotide | cytosol | 3.5.1.42 | - | -
ATP:nicotinamide-nucleotide adenylyltransferase | ATP + Nicotinate ribonucleotide <=> PPi + Deamido-NAD | cytosol | 2.7.7.1, 2.7.7.18 | - | -
Deamino-NAD+:ammonia ligase (AMP-forming) | ATP + NH3 + Deamido-NAD => NAD + PPi + AMP | cytosol | 6.3.1.5 | - | -
Nicotinate D-ribonucleotide phosphohydrolase | H2O + Nicotinate ribonucleotide => Phosphate + H+ + Nicotinate D-ribonucleoside | cytosol | 3.1.3.5 | - | -
Nicotinamide ribonucleotide phosphohydrolase | H2O + Nicotinamide ribonucleotide => Phosphate + H+ + N-Ribosylnicotinamide | cytosol | 3.1.3.5 | - | -
N-Ribosylnicotinamide ribohydrolase | H2O + N-Ribosylnicotinamide => H+ + D-Ribose + Nicotinamide | cytosol | 3.2.2.1 | - | -
Pyrazinamidase | H2O + Maleamate => NH3 + Maleate | cytosol | 3.5.1.- | - | -
1,4,5,6-Tetrahydro-6-oxonicotinate:ferredoxin oxidoreductase | 2 H+ + 6-Hydroxynicotinate + Reducedferredoxin <=> 1,4,5,6-Tetrahydro-6-oxonicotinate + Oxidizedferredoxin | cytosol | 1.3.7.1 | - | -
6-oxo-1,4,5,6-tetrahydronicotinate amidohydrolase | NH3 + 2-Formylglutarate => 2 H2O + 1,4,5,6-Tetrahydro-6-oxonicotinate | cytosol | 3.5.2.18 | - | -
(S)-2-hydroxymethylglutarate:NAD+ oxidoreductase | NADH + H+ + 2-Formylglutarate <=> NAD + (S)-2-(Hydroxymethyl)glutarate | cytosol | 1.1.1.291 | - | -